7-cyano-7-deazaguanine biosynthesis in Sphingobacterium cellulitidis

Class: Purine metabolism. Proteins placed by automatic annotation (unreviewed entries).

Member: 6-carboxytetrahydropterin synthase (EC 4.1.2.50). Genes: GCM10011516_07030 (A0A8H9FX13)
  7,8-dihydroneopterin 3'-triphosphate + H2O = 6-carboxy-5,6,7,8-tetrahydropterin + triphosphate + acetaldehyde + 2 H(+) [RHEA:27966]
Member: 7-carboxy-7-deazaguanine synthase (EC 4.3.99.3). Genes: queE (GCM10011516_20890, A0A8H9KW31)
  6-carboxy-5,6,7,8-tetrahydropterin + H(+) = 7-carboxy-7-carbaguanine + NH4(+) [RHEA:27974]
